Polypeptide chain elongation in Microbacterium lushaniae

Class: Protein biosynthesis. Proteins placed by automatic annotation (unreviewed entries).

Other members. Genes: efp (F6J85_08390, A0A5J5JIV0)
